A KEGG organism pathway
Organism: Burkholderia sola (Prokaryotes > Bacteria > Betaproteobacteria > Burkholderia)
The steps and any description are KEGG's general ones. This genome's genes are matched to them by orthology.
Only part of this genome's gene assignments is listed here.

Reactions
* dTDP-glucose => dTDP-4-oxo-6-deoxy-D-glucose. dTDP-glucose <=> dTDP-4-oxo-6-deoxy-D-glucose + H2O (R06513, EC 4.2.1.46). Catalysed by dTDP-glucose 4,6-dehydratase: rfbB (ACVQKU_04200).

Name of this pathway: Streptomycin biosynthesis - Burkholderia sola
KEGG pathway bsoa00521
Class: Metabolism > Biosynthesis of other secondary metabolites
